Nitrogen metabolism - Microbacterium maritypicum
KEGG pathway mliq00910
Organism: Microbacterium maritypicum (Prokaryotes > Bacteria > Actinomycetota > Microbacterium)
Genes are placed on KEGG's reference pathway by orthology. The organism may not use every step.
Class: Metabolism > Energy metabolism

The biological process of the nitrogen cycle is a complex interplay among different microorganisms catalyzing different reactions, where nitrogen is found in various oxidation states ranging from +5 in nitrate to -3 in ammonia. The core nitrogen cycle involves four reduction pathways and two oxidation pathways. Nitrogen fixation is the process of reducing atmospheric molecular nitrogen to ammonia, a biologically useful reduced form incorporated into amino acids and other vital compounds. The ability of fixing atmospheric nitrogen by the nitrogenase enzyme complex is present in restricted prokaryotes (diazotrophs). The other reduction pathways are assimilatory nitrate reduction and dissimilatory nitrate reduction both for conversion to ammonia, and denitrification. Denitrification is a respiration in which nitrate or nitrite is reduced as a terminal electron acceptor under low oxygen or anoxic conditions, producing gaseous nitrogen compounds (N2, NO and N2O) to the atmosphere. The two oxidation pathways are nitrification and anaerobic ammonium oxidation (anammox). Nitrification is the oxidation of ammonia (NH3) with oxygen into nitrite followed by the oxidation of nitrite into nitrate. The first step is performed by ammonia-oxidizing microorganisms (e.g., Nitrosomonas and Nitrosococcus) and the second step by nitrite-oxidizing microorganisms (e.g., Nitrobacter). Anammox is a biochemical process of oxidizing ammonium (NH4+) into dinitrogen gas (N2) using nitrite as an electron acceptor. It occurs in the anammoxosome, a membrane bound compartment inside the cytoplasm, of anammox bacteria (e.g., Planctomycetes).

Reactions:
  Ammonia => L-Glutamine. ATP + L-Glutamate + Ammonia <=> ADP + Orthophosphate + L-Glutamine (R00253, EC 6.3.1.2). Catalysed by glutamine synthetase: glnA (NMQ05_08310), glnA (NMQ05_08330), NMQ05_13330, NMQ05_14990.
  L-Glutamate <=> Ammonia. L-Glutamate + NADP+ + H2O <=> 2-Oxoglutarate + Ammonia + NADPH + H+ (R00248, EC 1.4.1.13, 1.4.1.4). Catalysed by glutamate dehydrogenase (NADP+): gdhA (NMQ05_12310); glutamate synthase (NADPH) large chain: gltB (NMQ05_08935); glutamate synthase (NADPH) small chain: NMQ05_08940.
  L-Glutamine => L-Glutamate. 2 L-Glutamate + NADP+ <=> L-Glutamine + 2-Oxoglutarate + NADPH + H+ (R00114, EC 1.4.1.13). Catalysed by glutamate synthase (NADPH) large chain: gltB; glutamate synthase (NADPH) small chain: NMQ05_08940.
  CO2 => HCO3-. HCO3- + H+ <=> CO2 + H2O (R10092, EC 4.2.1.1). Catalysed by carbonic anhydrase: NMQ05_12100.
  2-Nitropropane => Nitrite. Ethylnitronate + Oxygen + Reduced FMN <=> Acetaldehyde + Nitrite + FMN + H2O (R00025, EC 1.13.12.16). Catalysed by nitronate monooxygenase: NMQ05_15100.
  Formamide => Ammonia + Formate. Formamide + H2O <=> Formate + Ammonia (R00524, EC 3.5.1.49). Catalysed by formamidase: NMQ05_06215.
